Organism: Hymenobacter coccineus. Proteins placed by automatic annotation (unreviewed entries).

Sub-pathway: UDP-alpha-D-glucuronate from UDP-alpha-D-glucose
Step 1 of 1: UDP-glucose 6-dehydrogenase (EC 1.1.1.22). Genes: BEN49_14985 (A0A1G1SST8)
  UDP-alpha-D-glucose + 2 NAD(+) + H2O = UDP-alpha-D-glucuronate + 2 NADH + 3 H(+) [RHEA:23596]

Pathway: UDP-alpha-D-glucuronate biosynthesis (nucleotide-sugar biosynthesis) in Hymenobacter coccineus.
